SRR22360831_bin.6 (ParkinsonLab/Chicken_microbiome): PWY-8440
Organism: Candidatus Gallimonas intestinigallinarum
4 reactions and 1 gene.

reaction | equation | compartment | EC | gene rule | PMID
rxn01305_c0: 1,2-Ethanediol:NAD+ oxidoreductase | NAD + 1,2-Ethanediol ⇌ H+ + NADH + Glycolaldehyde | cytosol | 1.1.1.77 | k141_96512_1487_348 | -
rxn01615_c0: Propane-1,2-diol:NAD+ oxidoreductase | NAD + 1,2-Propanediol ⇌ H+ + NADH + L-Lactaldehyde | cytosol | 1.1.1.77 | k141_96512_1487_348 | -
rxn15317_c0: (S)-Propane-1,2-diol:NAD+ oxidoreductase | NAD + (2S)-propane-1,2-diol ⇌ H+ + NADH + L-Lactaldehyde | cytosol | 1.1.1.77 | k141_96512_1487_348 | -
rxn02209_c0: (R)-Propane-1,2-diol:NAD+ oxidoreductase | NAD + (R)-1,2-Propanediol ⇌ H+ + NADH + D-Lactaldehyde | cytosol | 1.1.1.77 | k141_96512_1487_348 | -